Pathway: Arachidonic acid metabolism - Chenopodium quinoa (quinoa)
KEGG pathway cqi00590
Organism: Chenopodium quinoa (quinoa) (Eukaryotes > Plants > Eudicots > Goosefoot family)
Genes are placed on KEGG's reference pathway by orthology. The organism may not use every step.
Only part of this genome's gene assignments is listed here.
Class: Metabolism > Lipid metabolism

[Reactions]
- Phosphatidylcholine <=> Arachidonate. Phosphatidylcholine + H2O <=> 1-Acyl-sn-glycero-3-phosphocholine + Arachidonate (R01317, EC 3.1.1.4). Catalysed by secretory phospholipase A2: 110690870, 110690871, 110692289, 110692290; TAG lipase / steryl ester hydrolase / phospholipase A2 / LPA acyltransferase: 110707389, 110710668.
- Prostaglandin H2 <=> Prostaglandin E2 (R02265, EC 5.3.99.3). Catalysed by microsomal prostaglandin-E synthase 2: 110720584, 110721703.
- Prostaglandin E2 => Prostaglandin F2alpha. Prostaglandin F2alpha + NADP+ <=> Prostaglandin E2 + NADPH + H+ (R02581, EC 1.1.1.184, 1.1.1.189). Catalysed by carbonyl reductase 1: 110698550, 110704321, 110709284, 110717863, 110738715.
- Leukotriene C4 => Leukotriene D4. Leukotriene C4 + H2O <=> Leukotriene D4 + L-Glutamate (R09875, EC 3.4.19.14). Catalysed by gamma-glutamyltranspeptidase / glutathione hydrolase / leukotriene-C4 hydrolase: 110690894.
